One subsystem of EMBL GEMs Nocardia higoensis NBRC 100133, a genome-scale metabolic model of Nocardia higoensis NBRC 100133: 17 reactions and 34 genes.
The model file names no subsystems; reactions are grouped by the subsystem or pathway that their identifiers have in BiGG, VMH, KEGG or MetaCyc, so a group may be only a fragment of its pathway.

1. Cytochrome oxidase bd (ubiquinol-8: 2 protons)
   2 H+ [cytosol] + 0.5 O2 [cytosol] + Ubiquinol-8 [cytosol] => H2O [cytosol] + Ubiquinone-8 [cytosol] + 2 H+ [extracellular space]
   Genes: WP_040794349.1 and WP_040794350.1 and WP_040794351.1 and WP_040794353.1

2. Formate dehydrogenase (quinone-8: 2 protons), EC 1.2.2.1
   Formate [cytosol] + 3 H+ [cytosol] + Ubiquinone-8 [cytosol] => CO2 [cytosol] + Ubiquinol-8 [cytosol] + 2 H+ [extracellular space]
   Genes: WP_040796611.1

3. Glucose dehydrogenase (ubiquinone-8 as acceptor) (periplasm)
   Ubiquinone-8 [cytosol] + D-Glucose [periplasm] + H2O [periplasm] => Ubiquinol-8 [cytosol] + D-Gluconate [periplasm] + H+ [periplasm]
   Genes: WP_083883835.1

4. NADH dehydrogenase (ubiquinone-8 )
   H+ + NADH + Ubiquinone-8 => NAD+ + Ubiquinol-8  (cytosol)
   Genes: WP_040795549.1 or WP_040796253.1 or WP_040796439.1 or WP_040799144.1 or WP_083884206.1

5. NADH dehydrogenase (demethylmenaquinone-8 & 0 protons)
   2-Demethylmenaquinone 8 + H+ + NADH => 2-Demethylmenaquinol 8 + NAD+  (cytosol)
   Genes: WP_040795549.1 or WP_040796439.1 or WP_040799144.1 or WP_083884206.1

6. NADPH Quinone Reductase (Ubiquinone-8)
   H+ + NADPH + Ubiquinone-8 => NADP+ + Ubiquinol-8  (cytosol)
   Genes: WP_040796464.1 or WP_040796560.1 or WP_040797037.1

7. NADPH Quinone Reductase (2-Demethylmenaquinone-8)
   2-Demethylmenaquinone 8 + H+ + NADPH => 2-Demethylmenaquinol 8 + NADP+  (cytosol)
   Genes: WP_040796560.1

8. NAD transhydrogenase, EC 1.6.1.3
   NAD+ + NADPH => NADH + NADP+  (cytosol)
   Genes: WP_040794740.1 and WP_040794741.1 and WP_040794742.1

9. Nitrate reductase (Ubiquinol-8)
   2 H+ [cytosol] + Nitrate [cytosol] + Ubiquinol-8 [cytosol] => H2O [cytosol] + Nitrite [cytosol] + Ubiquinone-8 [cytosol] + 2 H+ [extracellular space]
   Genes: WP_040797891.1 and WP_040797892.1 and WP_040797893.1 and WP_040797894.1

10. Nitrite Reductase (NADH), EC 1.7.1.4
   5 H+ + 3 NADH + Nitrite => 2 H2O + 3 NAD+ + Ammonium  (cytosol)
   Genes: WP_040795104.1 and WP_040797898.1 and WP_040797899.1

11. QRr
   H+ + NADPH + Ubiquinone => NADP+ + Ubiquinol  (cytosol)
   Genes: WP_040793989.1

12. Thioredoxin reductase (NADPH), EC 1.8.1.9
   H+ + NADPH + Oxidized thioredoxin => NADP+ + Reduced thioredoxin  (cytosol)
   Genes: WP_040795553.1 or WP_040800314.1

13. CYO1a
   2 H+ [cytosol] + 2 Ferricytochrome c [cytosol] + Ubiquinol [cytosol] => 2 H+ [extracellular space] + 2 Ferrocytochrome c C42H53FeN8O6S2 [cytosol] + Ubiquinone [cytosol]
   Genes: WP_040795370.1 and WP_083883892.1 and WP_085998967.1

14. CYO1b
   0.5 O2 + 2 Ferrocytochrome c C42H53FeN8O6S2 => H2O + 2 Ferricytochrome c  (cytosol)
   Genes: WP_040795368.1 and WP_040797091.1 and WP_040797594.1 and WP_051026816.1

15. NADH dehydrogenase (menaquinone-8 & 0 protons)
   H+ + Menaquinone 8 + NADH => Menaquinol 8 + NAD+  (cytosol)
   Genes: WP_040795549.1 or WP_040796439.1 or WP_040799144.1 or WP_083884206.1

16. Nitrate reductase (Menaquinol-8)
   2 H+ [cytosol] + Menaquinol 8 [cytosol] + Nitrate [cytosol] => H2O [cytosol] + Menaquinone 8 [cytosol] + Nitrite [cytosol] + 2 H+ [extracellular space]
   Genes: WP_040797891.1 and WP_040797892.1 and WP_040797893.1 and WP_040797894.1

17. NADPH Quinone Reductase (Menaquinone-8)
   H+ + Menaquinone 8 + NADPH => Menaquinol 8 + NADP+  (cytosol)
   Genes: WP_040796560.1

Genes: WP_040795370.1, WP_083883892.1, WP_085998967.1, WP_040795368.1, WP_040797091.1, WP_040797594.1, WP_051026816.1, WP_040794349.1, WP_040794350.1, WP_040794351.1, WP_040794353.1, WP_040796611.1, WP_083883835.1, WP_040795549.1, WP_040796439.1, WP_040799144.1, WP_083884206.1, WP_040796253.1, WP_040796464.1, WP_040796560.1, WP_040797037.1, WP_040794740.1, WP_040794741.1, WP_040794742.1, WP_040797891.1, WP_040797892.1, WP_040797893.1, WP_040797894.1, WP_040795104.1, WP_040797898.1, WP_040797899.1, WP_040793989.1, WP_040795553.1, WP_040800314.1

Subsystem: Oxidative Phosphorylation